Gut microbiome atlas model msp_1252, a genome-scale metabolic model of unclassified RF39 Mollicutes (metagenomic species pangenome msp_1252): subsystems with one or two reactions
The model file names no subsystems; reactions are grouped by the subsystem or pathway that their identifiers have in BiGG, VMH, KEGG or MetaCyc, so a group may be only a fragment of its pathway.

(aminomethyl)phosphonate degradation
- H2O + PPi → 2 Phosphate + 2 H+ in the cytosol. Pyrophosphate phosphohydrolase (EC 3.6.1.1), no gene assigned.

Tropane, piperidine and pyridine alkaloid biosynthesis
- 2 Putrescine ⇌ NH3 + Homospermidine in the cytosol. Putrescine:putrescine 4-aminobutyltransferase (ammonia-forming) (EC 2.5.1.44), no gene assigned.

pyruvate fermentation to acetate and lactate I
- NAD + CoA + Pyruvate → NADH + CO2 + Acetyl-CoA in the cytosol. pyruvate:NAD+ 2-oxidoreductase (CoA-acetylating) (EC 1.2.4.1, 1.8.1.4, 2.3.1.12, 1.2.1.51), no gene assigned.

Taurine and hypotaurine metabolism
- Phosphate + Acetyl-CoA + H+ ⇌ CoA + Acetylphosphate in the cytosol. Acetyl-CoA:orthophosphate acetyltransferase (EC 2.3.1.8), no gene assigned.
- ADP + Acetylphosphate → ATP + Acetate + H+ in the cytosol. ATP:acetate phosphotransferase (EC 2.7.2.1, 2.7.2.15), no gene assigned.

superoxide radicals degradation
- 2 O2- → O2 + H2O2 in the cytosol. Superoxide:superoxide oxidoreductase (EC 1.15.1.1), no gene assigned.

Galactose metabolism
- UDP-glucose ⇌ UDP-galactose in the cytosol. UDPglucose 4-epimerase (EC 5.1.3.2), no gene assigned.
- D-Galactonate → H2O + 2-Dehydro-3-deoxy-D-galactonate in the cytosol. D-Galactonate hydro-lyase (EC 4.2.1.6), no gene assigned.

D-Alanine metabolism
- L-Alanine ⇌ D-Alanine in the cytosol. L-Alanine racemase (EC 5.1.1.1), no gene assigned.
- ATP + 2 D-Alanine → ADP + Phosphate + H+ + Ala-Ala in the cytosol. D-AlanineD-Alanine ligase (ADP-forming) (EC 6.3.2.4), no gene assigned.

Sulfur metabolism
- H2O + 3-phosphoadenylylsulfate → Phosphate + H+ + APS in the cytosol. 3'-Phospho-5'-adenylyl sulfate 3'(2')-phosphohydrolase (EC 3.1.3.7), no gene assigned.
- APS + FADH2 → FAD + AMP + Sulfite in the cytosol. AMP,sulfite:(FAD) oxidoreductase (EC 1.8.99.2), no gene assigned.

Nitrogen metabolism
- 2 H2O + R-CN ⇌ NH3 + Carboxylic acid in the cytosol. Nitrile aminohydrolase (EC 3.5.5.1, 3.5.5.2, 3.5.5.5, 3.5.5.7), no gene assigned.

Phenylalanine metabolism
- 2-Oxoglutarate + L-Phenylalanine ⇌ L-Glutamate + Phenylpyruvate in the cytosol. L-Phenylalanine:2-oxoglutarate aminotransferase (EC 2.6.1.1, 2.6.1.1, 2.6.1.9, 2.6.1.5, 2.6.1.57, 2.6.1.58, 2.6.1.9), no gene assigned.
- S-Adenosyl-L-methionine + Caffeoyl-CoA → S-Adenosyl-homocysteine + H+ + Feruloyl-CoA in the cytosol. S-Adenosyl-L-methionine:caffeoyl-CoA 3-O-methyltransferase (EC 2.1.1.104), no gene assigned.

Phosphonate and phosphinate metabolism
- H2O + Phosphonoacetaldehyde → Phosphate + Acetaldehyde in the cytosol. 2-Phosphonoacetaldehyde phosphonohydrolase (EC 3.11.1.1), no gene assigned.

beta-Alanine metabolism
- H2O + NAD + 3-Aminopropanal → NADH + 2 H+ + beta-Alanine in the cytosol. beta-Aminopropion aldehyde:NAD+ oxidoreductase (EC 1.2.1.3), no gene assigned.

Methane metabolism
- D-fructose-1,6-bisphosphate ⇌ Glycerone-phosphate + Glyceraldehyde3-phosphate in the cytosol. D-Fructose-1,6-bisphosphate D-glyceraldehyde-3-phosphate-lyase (EC 4.1.2.13), no gene assigned.

Inositol phosphate metabolism
- H2O + Inositol 1-phosphate → Phosphate + H+ + L-Inositol in the cytosol. myo-Inositol 1-phosphate phosphahydrolase (EC 3.1.3.25), no gene assigned.
- H2O + Inositol 4-phosphate → Phosphate + H+ + L-Inositol in the cytosol. myo-Inositol 4-phosphate phosphahydrolase (EC 3.1.3.25), no gene assigned.

Synthesis and degradation of ketone bodies
- HMG-CoA ⇌ Acetyl-CoA + Acetoacetate in the cytosol. (S)-3-Hydroxy-3-methylglutaryl-CoA acetoacetate-lyase (EC 4.1.3.4), no gene assigned.

L-idonate degradation
- NADH + H+ + 5-Dehydrogluconate → NAD + GLCN in the cytosol. D-Gluconate:NAD+ 5-oxidoreductase (EC 1.1.1.69), no gene assigned.
- NADPH + H+ + 5-Dehydrogluconate → NADP + GLCN in the cytosol. D-Gluconate:NADP+ 5-oxidoreductase (EC 1.1.1.69), no gene assigned.

homospermidine biosynthesis
- Putrescine + Spermidine ⇌ 1,3-Propanediamine + Homospermidine in the cytosol. Spermidine:putrescine 4-aminobutyltransferase (EC 2.5.1.45, 2.5.1.44), no gene assigned.

L-lysine biosynthesis I
- Pyruvate + L-Aspartate4-semialdehyde → 2 H2O + H+ + Dihydrodipicolinate in the cytosol. L-Aspartate-4-semialdehyde hydro-lyase (adding pyruvate and (EC 4.2.1.52), no gene assigned.

C5-Branched dibasic acid metabolism
- ATP + CoA + Itaconate ⇌ ADP + Phosphate + Itaconyl-CoA in the cytosol. Itaconate:CoA ligase (ADP-forming) (EC 6.2.1.5), no gene assigned.

Benzoate degradation
- H2O + 2-Hydroxymuconic semialdehyde → Formate + H+ + Oxopent-4-enoate in the cytosol. 2-hydroxymuconic semi-aldehyde (EC 3.7.1.9), no gene assigned.

glycocholate metabolism (bacteria)
- NADH + H+ + 3alpha,12alpha-Dihydroxy-7-oxo-5beta-cholanate → NAD + Cholate in the cytosol. 3alpha,7alpha,12alpha-Trihydroxy-5beta-cholanate:NAD+ (EC 1.1.1.159), no gene assigned.

Ascorbate and aldarate metabolism
- 2 H2O + NAD + Glucurone → NADH + 3 H+ + D-Glucarate in the cytosol. D-Glucuronolactone:NAD+ oxidoreductase (EC 1.2.1.3), no gene assigned.

Lysine degradation
- H2O + NAD + 4-Trimethylammoniobutanal → NADH + 2 H+ + gamma-butyrobetaine in the cytosol. 4-Trimethylammoniobutanal:NAD+ 1-oxidoreductase (EC 1.2.1.3, 1.2.1.47), no gene assigned.
- Glycine + 4-Trimethylammoniobutanal ⇌ 3-Hydroxy-N6,N6,N6-trimethyl-L-lysine in the cytosol. 5,10-Methylenetetrahydrofolate:glycine hydroxymethyltransferase (EC 2.1.2.1, 4.1.2.-), no gene assigned.

Sphingolipid metabolism
- H2O + LacCer → beta D-Galactose + Glucocerebroside in the cytosol. beta-D-Galactosyl-1,4-beta-D-glucosylceramide galactohydrolase (EC 3.2.1.23), no gene assigned.
- H2O + LacCer → Galactose + Glucocerebroside in the cytosol. beta-D-Galactosyl-1,4-beta-D-glucosylceramide galactohydrolase (EC 3.2.1.23), no gene assigned.

D-Arginine and D-ornithine metabolism
- H2O + NADP + 2,4-Diaminopentanoate ⇌ NADPH + NH3 + H+ + 2-Amino-4-oxopentanoate in the cytosol. D-threo-2,4-diaminopentanoate:NADP+ oxidoreductase(phosphorylating) (EC 1.2.1.12, 1.4.1.12), no gene assigned.

Lipopolysaccharide biosynthesis
- H2O + UDP-2,3-bis(3-hydroxytetradecanoyl)glucosamine → UMP + Lipid X in the cytosol. UDP-2,3-bis(3-hydroxytetradecanoyl)glucosamine diphosphatase (EC 3.6.1.-), no gene assigned.

lactose degradation II
- H2O + 3-Ketolactose → beta-D-Glucose + 3-Keto-beta-D-galactose in the cytosol. 3-Ketolactose galactohydrolase (EC 3.2.1.23), no gene assigned.

Phenylpropanoid biosynthesis
- H2O + beta-D-Glucosyl-2-coumarinate → D-Glucose + 2-Coumarinate in the cytosol. beta-D-Glucosyl-2-coumarinate glucohydrolase (EC 3.2.1.21), no gene assigned.
- S-Adenosyl-L-methionine + 5-Hydroxyferuloyl-CoA ⇌ S-Adenosyl-homocysteine + H+ + Sinapoyl-CoA in the cytosol. S-adenosyl-L-methionine:caffeoyl-CoA 3-O-methyltransferase (EC 2.1.1.104), no gene assigned.

Butanoate metabolism
- H2O + NAD + 3-Butyn-1-al → NADH + 2 H+ + 3-Butynoate in the cytosol. 3-Butyn-1-al:NAD+ oxidoreductase (EC 1.2.1.3), no gene assigned.

Styrene degradation
- H2O + 2-Hydroxy-6-oxoocta-2,4,7-trienoate → H+ + Acrylate + Oxopent-4-enoate in the cytosol. 2-Hydroxy-6-oxoocta-2,4,7-trienoate formylhydrolase (EC 3.7.1.9), no gene assigned.
- NH3 + PACT → 2 H2O + H+ + Benzyl cyanide in the cytosol. phenylacetonitrile aminohydrolase (EC 3.5.5.1), no gene assigned.

poly(ribitol phosphate) wall teichoic acid biosynthesis I (B. subtilis)
- UDP-N-acetyl-D-mannosamine + Undecaprenyl diphospho N-acetyl-glucosamine ⇌ UDP + N-Acetyl-beta-D-mannosaminyl-1,4-N-acetyl-D- glucosaminyldiphosphoundecaprenol in the cytosol. UDP-N-acetyl-D-mannosamine:N-acetyl-beta-D- (EC 2.4.1.187), no gene assigned.

Aminobenzoate degradation
- 2 H2O + Cyanobenzene ⇌ NH3 + Benzoate in the cytosol. Nitrile aminohydrolase (EC 3.5.5.1), no gene assigned.

Xylene degradation
- H2O + 2-Hydroxy-5-methyl-cis,cis-muconic semialdehyde → Formate + H+ + 2-Hydroxy-cis-hex-2,4-dienoate in the cytosol. 2-Hydroxy-5-methyl-cis,cis-muconic-semialdehyde formylhydrolase (EC 3.7.1.9), no gene assigned.

Limonene and pinene degradation
- H2O + NAD + Perillaldehyde → NADH + 2 H+ + Perillic acid in the cytosol. Aldehyde:NAD+ oxidoreductase (EC 1.2.1.3), no gene assigned.

Biosynthesis of ansamycins
- ribose-5-phosphate + Aminofructose 6-phosphate → Sedoheptulose7-phosphate + Iminoerythrose 4-phosphate in the cytosol. sedoheptulose-7-phosphate:D-glyceraldehyde-3-phosphate (EC 2.2.1.1), no gene assigned.

long-chain fatty acid activation
- ATP + CoA + H+ + Myristic acid → PPi + AMP + Myristoyl-CoA in the cytosol. fatty-acid--CoA ligase (tetradecanoate) (EC 6.2.1.3), no gene assigned.

N-Glycan biosynthesis
- GDP-mannose + Dolichyl phosphate ⇌ GDP + Dolichyl phosphate D-mannose in the cytosol. GDPmannose:dolichyl-phosphate O-beta-D-mannosyltransferase (EC 2.4.1.83), no gene assigned.

Fatty Acid Degradation
- NAD + Reduced rubredoxin ⇌ NADH + H+ + Oxidized rubredoxin in the cytosol. Rubredoxin:NAD+ oxidoreductase (EC 1.18.1.1, 1.18.1.4), no gene assigned.

vancomycin resistance I
- H2O + Ala-Ala ⇌ 2 D-Alanine in the cytosol. D-Ala-D-Ala dipeptidase (EC 3.4.13.22, 3.4.17.14), no gene assigned.

Biosynthesis of unsaturated fatty acids
- NADPH + H+ + 3-Oxostearoyl-CoA → NADP + 3-Hydroxystearoyl-CoA in the cytosol. rxn07573 (EC 1.1.1.-), no gene assigned.

enterobacterial common antigen biosynthesis
- UDP-N-acetylglucosamine + Undecaprenylphosphate ⇌ UMP + Undecaprenyl diphospho N-acetyl-glucosamine in the cytosol. UDP-N-acetylglucosamine:undecaprenylphosphate N-acetylglucosamine -1-phosphate transferase (EC 2.7.8.33), no gene assigned.

spermine and spermidine degradation I
- Acetyl-CoA + Spermidine → CoA + H+ + N1-Acetylspermidine in the cytosol. Spermidine acetyltransferase (EC 2.3.1.57), no gene assigned.

Flavone and flavonol biosynthesis
- H2O + Luteolin 7-O-[beta-D-glucuronosyl-(1->2)-beta-D-glucuronide]-4'-O-beta-D- glucuronide → Glucuronate + Luteolin 7-O-beta-D-diglucuronide in the cytosol. beta-D-glucuronoside glucuronosohydrolase (EC 3.2.1.31), no gene assigned.

ATP biosynthesis
- ADP [cytosol] + Phosphate [cytosol] + 4 H+ [extracellularC] → H2O [cytosol] + ATP [cytosol] + 3 H+ [cytosol]. ATP synthase (four protons for one ATP) (periplasm) (EC 3.6.3.14, 7.1.2.2), no gene assigned.

L-leucine degradation I
- ADP + Phosphate + Isovaleryl-CoA → ATP + CoA + Isovaleric acid in the cytosol. 4-Methyl-2-oxopentanoate:NAD+ oxidoreductase (EC 1.2.1.25), no gene assigned.